Organism: Spirodela polyrhiza
Source: MapMan bin assignment (MapMan store resource 545)

Genes assigned to this bin (3):
- spipo2g0045300
- spipo5g0064400
- spipo19g0000400

MapMan bin: RNA biosynthesis > transcriptional regulation > WRKY transcription factor activity > regulatory protein  (VQ) of WRKY activity
Identifier: 15.5.22.2
Parent bin: RNA biosynthesis > transcriptional regulation > WRKY transcription factor activity
